# Naphthalene degradation - Erwinia tracheiphila
KEGG pathway etp00626
Organism: Erwinia tracheiphila (Prokaryotes > Bacteria > Enterobacteria > Erwinia)
Genes are placed on KEGG's reference pathway by orthology. The organism may not use every step.
Only part of this genome's gene assignments is listed here.
Class: Metabolism > Xenobiotics biodegradation and metabolism

## Reactions
1-Hydroxymethylnaphthalene => 1-Naphthaldehyde. 1-Hydroxymethylnaphthalene + NAD+ <=> 1-Naphthaldehyde + NADH + H+ (R06917, EC 1.1.1.1). Catalysed by S-(hydroxymethyl)glutathione dehydrogenase / alcohol dehydrogenase: LU633_07875; acetaldehyde dehydrogenase / alcohol dehydrogenase: adhE (LU633_12175); alcohol dehydrogenase, propanol-preferring: adhP (LU633_01100).
(2-Naphthyl)methanol => 2-Naphthaldehyde. (2-Naphthyl)methanol + NAD+ <=> 2-Naphthaldehyde + NADH + H+ (R06927, EC 1.1.1.1). Catalysed by S-(hydroxymethyl)glutathione dehydrogenase / alcohol dehydrogenase: LU633_07875; acetaldehyde dehydrogenase / alcohol dehydrogenase: adhE; alcohol dehydrogenase, propanol-preferring: adhP.
